Organism: Leptospirillum ferrooxidans C2-3. Proteins placed by automatic annotation (unreviewed entries).

Sub-pathway: L-tryptophan from chorismate
Step 2 of 5: anthranilate phosphoribosyltransferase (EC 2.4.2.18). Genes: trpD (LFE_0685, I0IMA1)
  N-(5-phospho-beta-D-ribosyl)anthranilate + diphosphate = 5-phospho-alpha-D-ribose 1-diphosphate + anthranilate [RHEA:11768]
Step 3 of 5: phosphoribosylanthranilate isomerase (EC 5.3.1.24). Genes: trpF (LFE_0687, I0IMA3)
  N-(5-phospho-beta-D-ribosyl)anthranilate = 1-(2-carboxyphenylamino)-1-deoxy-D-ribulose 5-phosphate [RHEA:21540]
Step 4 of 5: indole-3-glycerol-phosphate synthase (EC 4.1.1.48). Genes: LFE_0686 (I0IMA2)
  1-(2-carboxyphenylamino)-1-deoxy-D-ribulose 5-phosphate + H(+) = (1S,2R)-1-C-(indol-3-yl)glycerol 3-phosphate + CO2 + H2O [RHEA:23476]
Step 5 of 5: tryptophan synthase (EC 4.2.1.20). Genes: trpB (LFE_0688, I0IMA4), trpA (LFE_0689, I0IMA5)
  (1S,2R)-1-C-(indol-3-yl)glycerol 3-phosphate + L-serine = D-glyceraldehyde 3-phosphate + L-tryptophan + H2O [RHEA:10532]

Pathway: L-tryptophan biosynthesis (amino-acid biosynthesis) in Leptospirillum ferrooxidans C2-3.
